Pathway: O-Antigen nucleotide sugar biosynthesis - Acinetobacter pseudolwoffii XMC5X702
KEGG pathway apse00541
Organism: Acinetobacter pseudolwoffii XMC5X702 (Prokaryotes > Bacteria > other Gammaproteobacteria > Moraxellales)
The steps and any description are KEGG's general ones. This genome's genes are matched to them by orthology.
Only part of this genome's gene assignments is listed here.
Class: Metabolism > Glycan biosynthesis and metabolism

Reactions:
3-Deoxy-D-manno-octulosonate => CMP-3-deoxy-D-manno-octulosonate. CTP + 3-Deoxy-D-manno-octulosonate <=> Diphosphate + CMP-3-deoxy-D-manno-octulosonate (R03351, EC 2.7.7.38). Catalysed by 3-deoxy-manno-octulosonate cytidylyltransferase (CMP-KDO synthetase): kdsB (LDO52_05750).
N-Acetyl-alpha-D-glucosamine 1-phosphate => UDP-N-acetyl-alpha-D-glucosamine. UTP + N-Acetyl-alpha-D-glucosamine 1-phosphate <=> Diphosphate + UDP-N-acetyl-alpha-D-glucosamine (R00416, EC 2.7.7.23). Catalysed by bifunctional UDP-N-acetylglucosamine pyrophosphorylase / glucosamine-1-phosphate N-acetyltransferase: glmU (LDO52_00455).
